Pavir.9NG141800 targets (part 3 of 12)
Panicum virgatum, PlantRegMap

Genes with the motif in their promoter, continued:
Pavir.2KG231100, Pavir.6NG336600, Pavir.5KG705000, Pavir.J713500, Pavir.9KG648700, Pavir.9NG223700, Pavir.1KG117000, Pavir.5NG618800, Pavir.1KG490200, Pavir.3NG262100, Pavir.1NG494400, Pavir.9NG781800, Pavir.8KG387100, Pavir.9KG223700, Pavir.5NG118300, Pavir.1KG100200, Pavir.3KG222000, Pavir.3KG022000, Pavir.5NG355700, Pavir.1NG359700, Pavir.3KG486000, Pavir.4KG229500, Pavir.5KG160200, Pavir.J604800, Pavir.4KG261900,
Pavir.3NG128100, Pavir.9NG134200, Pavir.6NG104800, Pavir.5KG132800, Pavir.4KG172800, Pavir.7NG260100, Pavir.J733300, Pavir.1NG051100, Pavir.6KG193500, Pavir.2NG423300, Pavir.7NG309300, Pavir.5KG676600, Pavir.5NG050600, Pavir.6NG018700, Pavir.4NG000200, Pavir.8KG257000, Pavir.5NG344400, Pavir.3NG225600, Pavir.9NG676200, Pavir.2NG385000, Pavir.7NG177900, Pavir.5KG484300, Pavir.1NG426000, Pavir.5NG375100, Pavir.7KG407000,
Pavir.3NG276900, Pavir.8NG351900, Pavir.5NG164200, Pavir.9KG060600, Pavir.2NG421300, Pavir.5NG495900, Pavir.5NG297000, Pavir.7NG173700, Pavir.5NG512600, Pavir.J066300, Pavir.7NG354400, Pavir.7KG417800, Pavir.3KG396800, Pavir.6KG096200, Pavir.5KG265000, Pavir.2NG444300, Pavir.6KG202600, Pavir.5KG450900, Pavir.5NG438200, Pavir.3KG113200, Pavir.J384600, Pavir.1NG543600, Pavir.4NG124800, Pavir.6NG043700, Pavir.J744300,
Pavir.5NG113400, Pavir.J770900, Pavir.9NG680400, Pavir.7NG286100, Pavir.8KG374400, Pavir.5KG102300, Pavir.2KG254500, Pavir.6NG150500, Pavir.6KG238100, Pavir.9NG407800, Pavir.2NG636000, Pavir.6KG148400, Pavir.5KG214700, Pavir.9KG207600, Pavir.5NG435100, Pavir.8NG294700, Pavir.5KG585500, Pavir.6NG144900, Pavir.5NG159200, Pavir.1NG506400, Pavir.2KG116000, Pavir.1KG480800, Pavir.9NG189000, Pavir.9KG500500, Pavir.4KG316700,
Pavir.9NG579500, Pavir.4NG311100, Pavir.5KG448300, Pavir.7NG323200, Pavir.8KG218400, Pavir.1KG212300, Pavir.6NG052800, Pavir.5KG181800, Pavir.1KG257900, Pavir.6KG374600, Pavir.6KG052800, Pavir.9NG844200, Pavir.2KG214700, Pavir.8KG088300, Pavir.9KG300300, Pavir.J055500, Pavir.5KG342400, Pavir.9NG621500, Pavir.2NG580100, Pavir.1NG034700, Pavir.8KG364400, Pavir.8NG071300, Pavir.8NG077300, Pavir.5KG190200, Pavir.5KG385200,
Pavir.2KG362100, Pavir.3KG041000, Pavir.9KG527400, Pavir.1KG066000, Pavir.8NG032700, Pavir.5KG476000, Pavir.5NG373200, Pavir.2NG045000, Pavir.9KG447800, Pavir.9KG617300, Pavir.9NG824500, Pavir.J078600, Pavir.5KG388500, Pavir.9NG706200, Pavir.6KG245700, Pavir.9KG603400, Pavir.J047600, Pavir.J099800, Pavir.4KG275200, Pavir.3KG262100, Pavir.1NG211800, Pavir.2NG306700, Pavir.4KG384700, Pavir.1KG411600, Pavir.1NG363200,
Pavir.5KG457100, Pavir.6KG020100, Pavir.8NG334000, Pavir.4NG193500, Pavir.J674700, Pavir.5NG640400, Pavir.4KG058900, Pavir.1KG552400, Pavir.1KG249000, Pavir.6NG056100, Pavir.9NG004600, Pavir.6NG067200, Pavir.1NG006700, Pavir.3KG347300, Pavir.3KG051200, Pavir.5KG322000, Pavir.7KG162800, Pavir.9NG599800, Pavir.1KG032100, Pavir.9NG081500, Pavir.1KG268000, Pavir.1KG020900, Pavir.6KG146500, Pavir.8NG016600, Pavir.3KG575300,
Pavir.3KG387100, Pavir.1NG314300, Pavir.5KG733900, Pavir.1KG557600, Pavir.1NG118600, Pavir.9NG631100, Pavir.6KG335800, Pavir.7NG242000, Pavir.6NG047700, Pavir.5NG070300, Pavir.5KG312800, Pavir.5NG540000, Pavir.8KG357300, Pavir.7NG288100, Pavir.1NG047400, Pavir.1KG194000, Pavir.1NG392300, Pavir.2KG519000, Pavir.1KG422000, Pavir.2NG616300, Pavir.8KG232600, Pavir.7KG030600, Pavir.1NG563900, Pavir.J626800, Pavir.7NG415500,
Pavir.1KG423900, Pavir.J494100, Pavir.2NG560300, Pavir.1NG377200, Pavir.9KG266800, Pavir.8NG101300, Pavir.9NG765600, Pavir.9NG777000, Pavir.7KG041600, Pavir.9KG015800, Pavir.1NG046500, Pavir.3KG045100, Pavir.3KG145000, Pavir.7KG160800, Pavir.6KG176500, Pavir.7NG157700, Pavir.1NG132600, Pavir.8NG188200, Pavir.6KG385800, Pavir.6KG292200, Pavir.1KG473300, Pavir.3KG516000, Pavir.2KG405200, Pavir.4KG018800, Pavir.9KG160900,
Pavir.2NG243300, Pavir.4NG105100, Pavir.6KG237800, Pavir.J148000, Pavir.8KG373500, Pavir.5KG766000, Pavir.7NG103300, Pavir.5NG168900, Pavir.J550500, Pavir.6NG226900, Pavir.1KG037400, Pavir.4NG264000, Pavir.4NG009300, Pavir.2KG514200, Pavir.6KG336100, Pavir.4NG313800, Pavir.J105500, Pavir.2KG018000, Pavir.9NG475900, Pavir.8KG126600, Pavir.5KG144300, Pavir.7KG351400, Pavir.8KG091300, Pavir.1NG116600, Pavir.5KG463000,
Pavir.3KG129100, Pavir.9KG324500, Pavir.1KG404500, Pavir.7KG182200, Pavir.1NG007100, Pavir.J458500, Pavir.7NG216200, Pavir.4KG022800, Pavir.2KG495500, Pavir.5KG703500, Pavir.3NG009200, Pavir.9KG271500, Pavir.J775700, Pavir.8KG052900, Pavir.1NG128700, Pavir.7KG280500, Pavir.5NG307400, Pavir.3NG236400, Pavir.6KG039000, Pavir.4KG204700, Pavir.2KG094000, Pavir.1KG420900, Pavir.2KG276300, Pavir.1KG507000, Pavir.3KG018900,
Pavir.5KG142600, Pavir.6KG373500, Pavir.2NG294100, Pavir.4KG067800, Pavir.1KG004000, Pavir.5NG329700, Pavir.5NG009700, Pavir.7KG118400, Pavir.9KG507000, Pavir.2NG456900, Pavir.9NG610300, Pavir.5KG400300, Pavir.8KG357600, Pavir.2KG105700, Pavir.5KG157300, Pavir.5NG643100, Pavir.7KG094500, Pavir.2KG568100, Pavir.5KG590200, Pavir.J433700, Pavir.9NG188900, Pavir.1NG065200, Pavir.6NG300500, Pavir.3NG291300, Pavir.1KG347300,
Pavir.8NG252000, Pavir.5KG578100, Pavir.2KG062500, Pavir.5NG271500, Pavir.2KG313800, Pavir.5KG534600, Pavir.J379900, Pavir.3NG090700, Pavir.3NG302100, Pavir.7NG101900, Pavir.5NG073800, Pavir.7KG068200, Pavir.3NG180900, Pavir.6NG346500, Pavir.3KG329900, Pavir.2NG021800, Pavir.6NG187500, Pavir.7KG277300, Pavir.6KG240800, Pavir.4NG145000, Pavir.J787100, Pavir.3NG274100, Pavir.2NG480900, Pavir.1KG524800, Pavir.5KG454000,
Pavir.9KG449300, Pavir.6KG137000, Pavir.6KG060800, Pavir.9KG169300, Pavir.5NG639100, Pavir.5KG012200, Pavir.5KG574300, Pavir.9NG740600, Pavir.9KG442300, Pavir.5KG334700, Pavir.5NG444100, Pavir.2KG036600, Pavir.3KG504500, Pavir.3KG182900, Pavir.1KG247400, Pavir.4KG061900, Pavir.8NG225100, Pavir.9NG459900, Pavir.3NG246300, Pavir.8KG387500, Pavir.8NG353300, Pavir.3NG049200, Pavir.1KG273700, Pavir.3NG099500, Pavir.1KG555800,
Pavir.8NG153800, Pavir.8KG120400, Pavir.5KG747200, Pavir.5NG069800, Pavir.6NG110000, Pavir.3KG295000, Pavir.9KG083500, Pavir.4KG282900, Pavir.8NG096100, Pavir.5KG247600, Pavir.3NG270600, Pavir.5NG543800, Pavir.3KG569200, Pavir.7NG079600, Pavir.9NG295100, Pavir.9KG602900, Pavir.3NG023100, Pavir.3NG083000, Pavir.7NG088900, Pavir.4KG106200, Pavir.5KG762900, Pavir.J497400, Pavir.5NG421300, Pavir.6NG321000, Pavir.4KG233500,
Pavir.8KG116200, Pavir.J429600, Pavir.1KG233500, Pavir.9NG589600, Pavir.9KG585700, Pavir.2KG524400, Pavir.3KG067900, Pavir.2NG294400, Pavir.2KG218200, Pavir.1KG248800, Pavir.9KG298800, Pavir.J506700, Pavir.2KG256400, Pavir.8KG370900, Pavir.1NG222800, Pavir.2KG165200, Pavir.6NG168900, Pavir.1NG002600, Pavir.2KG439600, Pavir.9KG608700, Pavir.8KG167600, Pavir.J414700, Pavir.7KG292100, Pavir.8KG213100, Pavir.1KG325400,
Pavir.4KG100600, Pavir.1KG541400, Pavir.1NG294500, Pavir.9NG780200, Pavir.9KG274600, Pavir.9KG205000, Pavir.9NG012600, Pavir.4KG060400, Pavir.6KG006400, Pavir.3NG148000, Pavir.9NG582900, Pavir.5KG486900, Pavir.1NG354100, Pavir.3KG012700, Pavir.6NG100900, Pavir.4NG042100, Pavir.5KG270900, Pavir.7KG175400, Pavir.1NG296900, Pavir.J191400, Pavir.5NG416900, Pavir.9NG629900, Pavir.2KG560000, Pavir.9NG081800, Pavir.4KG356700,
Pavir.2KG017600, Pavir.6KG081900, Pavir.6NG134300, Pavir.4NG176200, Pavir.2NG093000, Pavir.J283500, Pavir.3NG063900, Pavir.5NG413800, Pavir.8KG055700, Pavir.5KG022400, Pavir.9NG005400, Pavir.2KG342500, Pavir.9NG693700, Pavir.3NG131700, Pavir.9KG267700, Pavir.4KG242300, Pavir.4KG329200, Pavir.4KG057700, Pavir.1NG153500, Pavir.8NG237200, Pavir.7NG241900, Pavir.J178300, Pavir.3NG202600, Pavir.J641600, Pavir.J510800,
Pavir.9NG551700, Pavir.2NG485900, Pavir.2NG596300, Pavir.6KG025000, Pavir.3KG313900, Pavir.5KG753100, Pavir.1KG016400, Pavir.J408400, Pavir.3KG205300, Pavir.8NG083800, Pavir.1NG175600, Pavir.8NG065200, Pavir.7NG067200, Pavir.8NG109800, Pavir.8KG359400, Pavir.2KG117700, Pavir.9NG338100, Pavir.1KG149700, Pavir.9NG579900, Pavir.7KG075700, Pavir.9NG305900, Pavir.4NG330200, Pavir.5KG234300, Pavir.6KG055200, Pavir.2NG490700,
Pavir.3KG072600, Pavir.3KG184600, Pavir.2KG489400, Pavir.J666200, Pavir.1NG509400, Pavir.3KG357200, Pavir.8KG200400, Pavir.5KG539300, Pavir.2KG035500, Pavir.6KG355000, Pavir.J270100, Pavir.1KG139200, Pavir.6NG333300, Pavir.4KG379000, Pavir.3NG070100, Pavir.4KG141600, Pavir.6KG270300, Pavir.6NG238100, Pavir.1NG080400, Pavir.1KG276000, Pavir.5NG510600, Pavir.J581300, Pavir.7NG288500, Pavir.2NG092900, Pavir.5KG212200,
Pavir.2NG198800, Pavir.5KG114600, Pavir.7NG151600, Pavir.2KG585100, Pavir.5NG091500, Pavir.9KG623000, Pavir.9KG310200, Pavir.8KG263700, Pavir.4KG302200, Pavir.8NG238400, Pavir.2KG428500, Pavir.5KG455900, Pavir.5KG248600, Pavir.7NG138900, Pavir.3KG100700, Pavir.9NG261000, Pavir.7NG186100, Pavir.4KG290200, Pavir.9KG229600, Pavir.8KG199800, Pavir.2NG345400, Pavir.2NG319000, Pavir.8NG269500, Pavir.5KG347000, Pavir.2NG474600,
Pavir.2NG377900, Pavir.1NG312400, Pavir.1NG131800, Pavir.1KG098200, Pavir.8NG284000, Pavir.9KG085300, Pavir.9NG583300, Pavir.5NG620000, Pavir.4NG019200, Pavir.5NG533300, Pavir.9NG405900, Pavir.7NG377500, Pavir.8NG116000, Pavir.9NG601100, Pavir.5NG247800, Pavir.6KG200400, Pavir.8NG001900, Pavir.4NG182600, Pavir.1KG188000, Pavir.5KG223700, Pavir.2NG024300, Pavir.2KG250900, Pavir.6KG405300, Pavir.6NG364600, Pavir.J376800,
Pavir.J218700, Pavir.2NG032100, Pavir.1KG037100, Pavir.6NG057300, Pavir.3KG133500, Pavir.3NG172100, Pavir.8KG022600, Pavir.2NG029300, Pavir.5NG384800, Pavir.4KG403300, Pavir.3KG286800, Pavir.5KG118300, Pavir.4KG136400, Pavir.7KG220800, Pavir.5KG452300, Pavir.3KG480900, Pavir.1KG530500, Pavir.9NG541900, Pavir.2NG127600, Pavir.2NG229000, Pavir.2NG463700, Pavir.1KG371500, Pavir.2KG166100, Pavir.7NG227800, Pavir.5NG399300,
Pavir.4NG302600, Pavir.2KG489700, Pavir.9NG267200, Pavir.9NG455200, Pavir.8NG171800, Pavir.2KG267300, Pavir.9NG396500, Pavir.J141500, Pavir.4NG304800, Pavir.2KG188500, Pavir.3KG232100, Pavir.9KG500300, Pavir.5NG587200, Pavir.1KG457700, Pavir.9NG519300, Pavir.1NG430700, Pavir.3NG114100, Pavir.9NG321400, Pavir.3KG312100, Pavir.3KG340500, Pavir.4NG151900, Pavir.2KG579200, Pavir.6NG093300, Pavir.7NG307200, Pavir.4NG151200,
Pavir.2KG134300, Pavir.7NG052400, Pavir.7KG337000, Pavir.5KG482400, Pavir.2NG137500, Pavir.5KG319200, Pavir.6KG389100, Pavir.5NG470500, Pavir.J627600, Pavir.5KG233900, Pavir.9NG438900, Pavir.1NG521700, Pavir.8KG141000, Pavir.2KG368400, Pavir.1NG197600, Pavir.9KG312800, Pavir.6KG356000, Pavir.6NG209500, Pavir.2KG088100, Pavir.J261800, Pavir.8KG147700, Pavir.4KG339900, Pavir.1NG376900, Pavir.5KG420200, Pavir.7NG059400,
Pavir.6NG188700, Pavir.1NG355600, Pavir.4KG340100, Pavir.5KG279900, Pavir.5KG506400, Pavir.5KG617000, Pavir.J131200, Pavir.9KG180700, Pavir.3KG155000, Pavir.7NG104200, Pavir.3KG557600, Pavir.2NG550000, Pavir.7KG248100, Pavir.4KG293700, Pavir.6NG203900, Pavir.3KG245400, Pavir.8NG288800, Pavir.5KG213800, Pavir.3NG310500, Pavir.9KG387400, Pavir.9NG009700, Pavir.J045500, Pavir.2KG195800, Pavir.6KG375000, Pavir.5KG748100,
Pavir.7NG222100, Pavir.J314300, Pavir.7KG065400, Pavir.7NG243300, Pavir.9KG555700, Pavir.6NG275300, Pavir.J387600, Pavir.5KG120300, Pavir.9NG333000, Pavir.7KG350500, Pavir.6KG034800, Pavir.J126700, Pavir.4NG071900, Pavir.2NG466300, Pavir.5NG485500, Pavir.4NG340900, Pavir.5NG508500, Pavir.3KG008000, Pavir.9NG815200, Pavir.6KG167000, Pavir.J590200, Pavir.9KG047000, Pavir.8NG054700, Pavir.9NG014700, Pavir.J313900,
Pavir.8KG344600, Pavir.9NG529400, Pavir.2KG394800, Pavir.J620300, Pavir.6KG193100, Pavir.7KG369000, Pavir.5NG433900, Pavir.J087300, Pavir.6KG015100, Pavir.7NG441600, Pavir.2NG622600, Pavir.9KG629000, Pavir.7KG362000, Pavir.8KG400100, Pavir.2NG627600, Pavir.7KG253000, Pavir.5NG360800, Pavir.3NG242000, Pavir.6NG012100, Pavir.7NG364700, Pavir.3KG482300, Pavir.2NG492400, Pavir.1NG478700, Pavir.5NG292900, Pavir.6NG005200,
Pavir.3KG408200, Pavir.2NG498500, Pavir.2KG564000, Pavir.7KG333000, Pavir.5NG074600, Pavir.5NG325200, Pavir.4KG311300, Pavir.J126600, Pavir.4NG156600, Pavir.9KG337700, Pavir.6NG011600, Pavir.9NG144300, Pavir.3KG521500, Pavir.2NG617700, Pavir.9KG268000, Pavir.5NG257200, Pavir.9KG067400, Pavir.5NG285600, Pavir.9NG817100, Pavir.1KG430600, Pavir.9KG517500, Pavir.J612300, Pavir.5NG503000, Pavir.7NG046000, Pavir.6NG193500,
Pavir.9NG481600, Pavir.9NG621900, Pavir.3NG306300, Pavir.8KG287400, Pavir.3NG043100, Pavir.4NG196500, Pavir.2NG210800, Pavir.9KG555600, Pavir.5NG275700, Pavir.2KG214500, Pavir.J415300, Pavir.9NG106100, Pavir.7KG363300, Pavir.5KG070600, Pavir.5NG646900, Pavir.1KG552100, Pavir.9KG226000, Pavir.7KG429700, Pavir.1NG053000, Pavir.4NG090000, Pavir.3NG015000, Pavir.1NG440500, Pavir.3NG077300, Pavir.7KG414800, Pavir.8KG182700,
Pavir.4KG046700, Pavir.5NG334600, Pavir.5NG249800, Pavir.9KG433100, Pavir.4NG193600, Pavir.9NG196200, Pavir.7KG219200, Pavir.8NG063200, Pavir.2NG024700, Pavir.8KG119800, Pavir.2KG335700, Pavir.7NG167100, Pavir.4KG045200, Pavir.5NG280800, Pavir.2KG283800, Pavir.1NG382300, Pavir.5NG233200, Pavir.8NG188500, Pavir.3NG128800, Pavir.1NG421300, Pavir.9NG517600, Pavir.5KG001300, Pavir.7KG324100, Pavir.3NG015700, Pavir.6KG162000,
Pavir.8NG010300, Pavir.9NG131800, Pavir.5NG542900, Pavir.7KG204500, Pavir.9KG339300, Pavir.3NG182900, Pavir.4NG269800, Pavir.3KG272600, Pavir.9KG590000, Pavir.6KG276500, Pavir.5KG358700, Pavir.4KG157500, Pavir.5NG182000, Pavir.1NG486300, Pavir.9NG128900, Pavir.7KG339400, Pavir.5KG597600, Pavir.2KG490400, Pavir.2NG036500, Pavir.1NG231600, Pavir.5NG226500, Pavir.8KG368400, Pavir.1KG197900, Pavir.3NG261400, Pavir.1NG071200,
Pavir.2NG042300, Pavir.7KG299500, Pavir.4NG118600, Pavir.3KG129500, Pavir.5KG306100, Pavir.8KG359600, Pavir.9NG379000, Pavir.4KG350400, Pavir.4NG018300, Pavir.8NG292000, Pavir.2NG454800, Pavir.6KG019600, Pavir.7NG379800, Pavir.2NG085700, Pavir.9KG094400, Pavir.9KG499800, Pavir.J678800, Pavir.9KG275300, Pavir.3NG291800, Pavir.2NG336200, Pavir.J068700, Pavir.5KG758100, Pavir.6NG336000, Pavir.4KG270600, Pavir.2NG518600,
Pavir.5KG202400, Pavir.2NG061700, Pavir.1KG094400, Pavir.1NG353700, Pavir.3NG296700, Pavir.9KG270400, Pavir.9NG729300, Pavir.J091700, Pavir.8NG037100, Pavir.1KG038100, Pavir.9NG026700, Pavir.5NG458300, Pavir.2NG577000, Pavir.3KG171500, Pavir.2NG508200, Pavir.3NG035200, Pavir.7NG384700, Pavir.7NG282200, Pavir.8NG237900, Pavir.7KG131300, Pavir.J180500, Pavir.8NG190200, Pavir.2KG337900, Pavir.5NG285500, Pavir.2NG105600,
Pavir.J706100, Pavir.5KG595200, Pavir.5KG677000, Pavir.3KG481100, Pavir.2NG373600, Pavir.4NG139700, Pavir.1NG462400, Pavir.5KG378200, Pavir.5NG175500, Pavir.4NG108100, Pavir.2KG402200, Pavir.9NG485700, Pavir.5KG710100, Pavir.4KG274400, Pavir.1NG070900, Pavir.5NG573700, Pavir.8NG086000, Pavir.2NG565000, Pavir.J737000, Pavir.9NG622800, Pavir.4KG214200, Pavir.8KG322300, Pavir.1KG017300, Pavir.4NG163300, Pavir.6NG312100,
Pavir.2KG133900, Pavir.4KG402800, Pavir.2NG483200, Pavir.2NG076800, Pavir.5KG760000, Pavir.3KG340300, Pavir.5KG716900, Pavir.J448800, Pavir.9NG699400, Pavir.9KG075100, Pavir.9KG330200, Pavir.8NG011700, Pavir.2KG170400, Pavir.9NG541700, Pavir.3KG234300, Pavir.7NG283100, Pavir.9KG623400, Pavir.7NG368000, Pavir.1KG122300, Pavir.9KG622800, Pavir.8NG098700, Pavir.3KG333600, Pavir.1KG158800, Pavir.4KG038900, Pavir.1NG200600,
Pavir.5NG616300, Pavir.5NG134600, Pavir.8NG240500, Pavir.4KG078100, Pavir.5KG574900, Pavir.5NG391300, Pavir.3NG022000, Pavir.8NG255900, Pavir.7KG274500, Pavir.1KG297000, Pavir.5NG487800, Pavir.5NG075900, Pavir.8KG275800, Pavir.2KG551200, Pavir.8NG140600, Pavir.5KG126400, Pavir.9NG443600, Pavir.8NG337400, Pavir.1NG001000, Pavir.7NG158700, Pavir.8NG204700, Pavir.6NG006200, Pavir.2KG562100, Pavir.9NG241700, Pavir.2NG050100,
Pavir.1KG459200, Pavir.9NG584300, Pavir.7KG171400, Pavir.6KG400200, Pavir.3KG120000, Pavir.J790300, Pavir.5NG535000, Pavir.8KG193300, Pavir.8NG241200, Pavir.4NG327000, Pavir.5KG450600, Pavir.5NG103800, Pavir.4KG196500, Pavir.4KG089600, Pavir.5NG477900, Pavir.7NG188100, Pavir.5NG491800, Pavir.2KG445600, Pavir.4KG156300, Pavir.6KG261600, Pavir.9KG645000, Pavir.2KG267100, Pavir.4KG217100, Pavir.8KG073400, Pavir.4NG031100,
Pavir.5KG320500, Pavir.4KG333200, Pavir.6NG172100, Pavir.3NG204500, Pavir.6NG181400, Pavir.5NG197500, Pavir.J086300, Pavir.5NG162000, Pavir.1NG550400, Pavir.5KG301100, Pavir.5KG210200, Pavir.6KG230800, Pavir.7NG125300, Pavir.7KG402400, Pavir.6KG151900, Pavir.2NG140600, Pavir.1NG446800, Pavir.7KG290500, Pavir.5KG712800, Pavir.8KG396800, Pavir.9NG784400, Pavir.2KG588100, Pavir.3NG012200, Pavir.2NG031200, Pavir.9NG044800,
Pavir.6NG008100, Pavir.9NG848900, Pavir.4NG039500, Pavir.8NG156800, Pavir.5KG455700, Pavir.1NG139800, Pavir.2NG132200, Pavir.6KG011900, Pavir.8KG298000, Pavir.9NG760100, Pavir.3KG162500, Pavir.J172400, Pavir.3NG145700, Pavir.4KG010900, Pavir.9NG116900, Pavir.6NG338700, Pavir.8KG363300, Pavir.5KG121200, Pavir.2NG444900, Pavir.3KG556100, Pavir.2NG648900, Pavir.5NG625000, Pavir.8NG041600, Pavir.8KG180500, Pavir.8NG095200,
Pavir.6KG285000, Pavir.5NG076700, Pavir.7NG196500, Pavir.1NG295500, Pavir.9NG827700, Pavir.7KG289700, Pavir.8KG193600, Pavir.7KG042600, Pavir.J478400, Pavir.J436900, Pavir.4KG395000, Pavir.5NG339800, Pavir.2KG111000, Pavir.J402800, Pavir.2NG510200, Pavir.1NG083100, Pavir.9NG139400, Pavir.9NG727800, Pavir.3NG037400, Pavir.4KG203200, Pavir.J279100, Pavir.9NG251200, Pavir.3NG289400, Pavir.1KG268500, Pavir.1NG064000,
Pavir.1NG145100, Pavir.8KG050400, Pavir.6KG221400, Pavir.4NG284600, Pavir.2NG249200, Pavir.2KG427200, Pavir.9KG354400, Pavir.6KG193900, Pavir.1KG100900, Pavir.1KG373200, Pavir.4NG233700, Pavir.9KG067500, Pavir.4KG184700, Pavir.5KG591900, Pavir.1NG405400, Pavir.9KG469100, Pavir.2NG173500, Pavir.J471300, Pavir.3NG001300, Pavir.1NG354600, Pavir.J787700, Pavir.6KG201800, Pavir.2KG500500, Pavir.8NG181800, Pavir.6NG217500,
Pavir.7KG217300, Pavir.2NG575900, Pavir.9KG624700, Pavir.2KG381600, Pavir.1KG350200, Pavir.4NG204300, Pavir.8KG100000, Pavir.J015900, Pavir.5KG779800, Pavir.8KG176000, Pavir.2NG498800, Pavir.5KG153600, Pavir.5NG018400, Pavir.4KG030700, Pavir.7KG273500, Pavir.6KG226600, Pavir.5NG380600, Pavir.6NG034200, Pavir.5KG037100, Pavir.8NG354800, Pavir.9NG229500, Pavir.9KG455200, Pavir.6KG123500, Pavir.1NG512400, Pavir.7KG113900,
Pavir.1NG179100, Pavir.5NG007800, Pavir.5NG084800, Pavir.3KG029700, Pavir.3KG129400, Pavir.5NG338000, Pavir.1NG473100, Pavir.3KG222700, Pavir.7KG045600, Pavir.9KG618900, Pavir.5KG155400, Pavir.1KG555500, Pavir.4NG162600, Pavir.9NG570400, Pavir.1KG056100, Pavir.2NG179800, Pavir.9KG496000, Pavir.3KG279500, Pavir.7NG296800, Pavir.6KG309600, Pavir.1NG444700, Pavir.5KG360700, Pavir.9NG362900, Pavir.9KG563900, Pavir.9KG656000,
Pavir.9NG018200, Pavir.6NG270400, Pavir.1NG008800, Pavir.9KG115500, Pavir.3KG447800, Pavir.4KG019100, Pavir.J602700, Pavir.2NG228300, Pavir.4NG326500, Pavir.4KG194400, Pavir.9NG633800, Pavir.2KG061300, Pavir.3KG100200, Pavir.7NG114700, Pavir.3KG166200, Pavir.1KG230000, Pavir.8KG354600, Pavir.5NG474800, Pavir.J411000, Pavir.2NG004700, Pavir.J208400, Pavir.2NG391300, Pavir.J562100, Pavir.J162500, Pavir.4KG187900,
Pavir.2NG061500, Pavir.2NG484000, Pavir.2KG096000, Pavir.4NG327800, Pavir.2KG104100, Pavir.9KG041300, Pavir.6KG234000, Pavir.2NG092400, Pavir.1KG371700, Pavir.5NG271000, Pavir.4NG323100, Pavir.1NG466400, Pavir.2KG527300, Pavir.4NG095500, Pavir.9KG653900, Pavir.3KG170900, Pavir.2KG271700, Pavir.3KG049200, Pavir.8KG112800, Pavir.5KG305600, Pavir.6KG405500, Pavir.3NG255800, Pavir.3KG237500, Pavir.2KG187100, Pavir.5NG427500,
Pavir.1NG082100, Pavir.7NG234300, Pavir.8KG208600, Pavir.2KG134600, Pavir.3KG113800, Pavir.9KG039000, Pavir.2KG223300, Pavir.1KG020500, Pavir.9NG476500, Pavir.9NG148700, Pavir.9NG847100, Pavir.7NG208600, Pavir.8KG271800, Pavir.5KG423000, Pavir.9NG155800, Pavir.2KG097500, Pavir.J551900, Pavir.3NG021700, Pavir.2NG078500, Pavir.9NG441200, Pavir.1NG095800, Pavir.3KG258700, Pavir.9NG168800, Pavir.J174900, Pavir.2NG029800,
Pavir.1NG410700, Pavir.3KG371500, Pavir.7NG214000, Pavir.8NG277100, Pavir.3KG083300, Pavir.6KG261500, Pavir.2NG240600, Pavir.9KG040100, Pavir.9NG794200, Pavir.9KG049600, Pavir.3KG083400, Pavir.2NG515100, Pavir.3KG239600, Pavir.J574600, Pavir.6NG351200, Pavir.2KG025000, Pavir.6KG278400, Pavir.5KG674800, Pavir.6KG378600, Pavir.2KG588500, Pavir.2NG087900, Pavir.7NG177500, Pavir.9NG060000, Pavir.2KG550500, Pavir.2KG304600,
Pavir.7KG357600, Pavir.8NG289500, Pavir.8KG165300, Pavir.5KG031800, Pavir.1NG165200, Pavir.8NG043000, Pavir.3KG297800, Pavir.J568900, Pavir.9NG698900, Pavir.6KG023500, Pavir.4NG213200, Pavir.2NG034500, Pavir.5KG625600, Pavir.6KG404000, Pavir.9NG682000, Pavir.9NG754800, Pavir.3NG268700, Pavir.1KG411500, Pavir.9NG581200, Pavir.9NG620700, Pavir.3KG286900, Pavir.4KG177600, Pavir.2KG452200, Pavir.9NG186700, Pavir.J268800,
Pavir.9NG441800, Pavir.7KG046200, Pavir.5NG550600, Pavir.8NG144200, Pavir.2NG075900, Pavir.7NG135800, Pavir.9KG527600, Pavir.4KG221600, Pavir.6KG315700, Pavir.6KG146800, Pavir.3NG281400, Pavir.1KG213100, Pavir.3NG146000, Pavir.1KG522100, Pavir.7NG413700, Pavir.1KG208000, Pavir.4KG364700, Pavir.6KG065200, Pavir.7KG067700, Pavir.4KG336000, Pavir.7KG345000, Pavir.1KG293900, Pavir.3KG416700, Pavir.2NG400600, Pavir.2KG286200,
Pavir.6NG032600, Pavir.9NG124300, Pavir.1NG414700, Pavir.7NG146300, Pavir.1NG182700, Pavir.1NG052700, Pavir.J159300, Pavir.1KG378500, Pavir.2NG056000, Pavir.1KG447800, Pavir.1NG425500, Pavir.2NG352900, Pavir.2KG582000, Pavir.9NG535500, Pavir.9KG554500, Pavir.5NG526100, Pavir.6NG322600, Pavir.5KG070800, Pavir.2NG583000, Pavir.5NG077300, Pavir.J240300, Pavir.5KG155000, Pavir.9KG550900, Pavir.8KG349700, Pavir.9NG604100,
Pavir.1NG104200, Pavir.5KG514700, Pavir.8NG247300, Pavir.2KG498300, Pavir.5NG249900, Pavir.5NG052900, Pavir.5KG288800, Pavir.4NG035700, Pavir.7KG300700, Pavir.2NG584300, Pavir.9NG116400, Pavir.5KG064600, Pavir.5NG326000, Pavir.J355700, Pavir.4KG235800, Pavir.J705500, Pavir.5KG385800, Pavir.6KG415200, Pavir.3KG557300, Pavir.1KG169900, Pavir.9NG707500, Pavir.2NG620400, Pavir.5KG277100, Pavir.1KG129800, Pavir.9KG279200,
Pavir.6KG090400, Pavir.4KG034400, Pavir.8KG398800, Pavir.7KG279800, Pavir.7NG365400, Pavir.9KG447900, Pavir.2NG171500, Pavir.9NG482800, Pavir.7NG408600, Pavir.6KG142800, Pavir.1KG384400, Pavir.4KG009900, Pavir.8KG220300, Pavir.6KG045300, Pavir.3KG136300, Pavir.5KG737400, Pavir.1KG038000, Pavir.2NG346200, Pavir.1NG534100, Pavir.6NG114900, Pavir.5KG020400, Pavir.2NG265400, Pavir.7NG117100, Pavir.5NG354700, Pavir.8NG236800,
Pavir.6KG131700, Pavir.J398400, Pavir.5KG441700, Pavir.6NG246700, Pavir.8KG009300, Pavir.9KG499400, Pavir.6KG261900, Pavir.1KG004200, Pavir.9NG246100, Pavir.4NG271000, Pavir.3KG206000, Pavir.6KG313900, Pavir.9NG332100, Pavir.5KG327700, Pavir.2KG543300, Pavir.8NG263800, Pavir.9NG048700, Pavir.4NG320900, Pavir.8NG195300, Pavir.6KG093900, Pavir.9NG139800, Pavir.8NG133000, Pavir.9NG526600, Pavir.3KG539400, Pavir.J759300,
Pavir.3NG321800, Pavir.2NG169100, Pavir.9NG195500, Pavir.8NG023000, Pavir.4KG356500, Pavir.5NG150200, Pavir.1NG417700, Pavir.2NG623700, Pavir.1NG004800, Pavir.4NG066800, Pavir.5NG360600, Pavir.5KG440700, Pavir.2KG008600, Pavir.9KG025500, Pavir.8KG387200, Pavir.9NG811000, Pavir.1NG060500, Pavir.9NG339800, Pavir.9KG008300, Pavir.9NG441700, Pavir.7NG041400, Pavir.1NG383300, Pavir.4KG053200, Pavir.7NG239800, Pavir.1NG366300,
Pavir.5NG395900, Pavir.6NG164300, Pavir.9KG179400, Pavir.3KG185800, Pavir.1KG130000, Pavir.9KG215400, Pavir.1KG219100, Pavir.3KG168800, Pavir.8NG190600, Pavir.5KG354000, Pavir.6KG295300, Pavir.1KG344900, Pavir.9NG287100, Pavir.J256000, Pavir.3KG472700, Pavir.2KG243100, Pavir.8NG303400, Pavir.7NG438700, Pavir.9NG442800, Pavir.9NG811100, Pavir.4KG257000, Pavir.9NG853000, Pavir.J095700, Pavir.8NG329300, Pavir.9NG452400,
Pavir.2NG393600, Pavir.J591400, Pavir.5KG131900, Pavir.5KG170500, Pavir.7NG269600, Pavir.8KG267500, Pavir.1KG176300, Pavir.5KG140900, Pavir.4KG079700, Pavir.9NG490500, Pavir.9NG414100, Pavir.5KG008400, Pavir.9KG532600, Pavir.8KG374900, Pavir.4KG360500, Pavir.3NG297500, Pavir.3KG093600, Pavir.2NG634800, Pavir.9NG034100, Pavir.3KG265700, Pavir.4KG244100, Pavir.5NG003700, Pavir.5NG319300, Pavir.1KG147700, Pavir.8KG153000,
Pavir.4NG114500, Pavir.5KG135200, Pavir.9KG596500, Pavir.1KG323900, Pavir.8NG217300, Pavir.5NG089100, Pavir.5KG499900, Pavir.2NG070200, Pavir.7NG079200, Pavir.4KG381200, Pavir.5NG619900, Pavir.5NG515800, Pavir.3NG190400, Pavir.J702100, Pavir.5KG695100, Pavir.9NG760800, Pavir.7NG141100, Pavir.9KG651900, Pavir.5NG089900, Pavir.2NG357300, Pavir.5KG597100, Pavir.7KG215200, Pavir.9NG472300, Pavir.J126900, Pavir.3KG114700,
Pavir.5KG647000, Pavir.2KG431600, Pavir.3NG200700, Pavir.5KG613000, Pavir.8KG309700, Pavir.2NG591100, Pavir.5NG641400, Pavir.3KG298300, Pavir.1NG098800, Pavir.9KG415800, Pavir.9KG136400, Pavir.9NG626200, Pavir.1KG308900, Pavir.J303100, Pavir.8NG166300, Pavir.5NG155700, Pavir.2NG283900, Pavir.2NG515400, Pavir.7NG169100, Pavir.4KG024800, Pavir.1NG033400, Pavir.7KG287200, Pavir.3KG162400, Pavir.9NG269300, Pavir.7NG020800,
Pavir.5NG081000, Pavir.7NG301700, Pavir.2KG197600, Pavir.1NG446000, Pavir.J341600, Pavir.1NG175200, Pavir.2KG552100, Pavir.1NG231900, Pavir.J033200, Pavir.4NG042700, Pavir.7KG220300, Pavir.3KG464900, Pavir.8KG071600, Pavir.5KG105100, Pavir.5NG342100, Pavir.J175500, Pavir.8NG206200, Pavir.5NG179100, Pavir.1NG550500, Pavir.8KG079400, Pavir.6KG106100, Pavir.3KG102400, Pavir.2NG312300, Pavir.5NG237100, Pavir.2KG240400
